Organism: Populus trichocarpa
Source: MapMan bin assignment (PLAZA 5.0)

C-24 methyltransferase (5):
LOC18095100 LOC18106161 LOC7467341 LOC7490620 LOC7494000

Obtusifoliol 14-alpha demethylase (2):
LOC7481174, LOC7482828

Delta14 reductase (1):
- LOC18100073 (delta(14)-sterol reductase)

Delta8-delta7 isomerase (2):
LOC7496516, Potri.001G070301

C-5 desaturase (2):
LOC18099473 LOC7456835

Delta7 reductase (2):
- LOC7490847 (7-dehydrocholesterol reductase)
- LOC7455518 (7-dehydrocholesterol reductase)

Delta24 reductase (2):
- LOC7460681 (delta(24)-sterol reductase)
- LOC7481591 (delta(24)-sterol reductase)

Cyclopropylsterol isomerase (1):
- LOC7454702 (cycloeucalenol cycloisomerase)

C-22 desaturase (1):
LOC7472572

MapMan bin: Lipid metabolism > phytosterol biosynthesis > plant sterol pathway
Identifier: 5.5.1
Parent bin: Lipid metabolism > phytosterol biosynthesis
Child terms with annotated genes: Lipid metabolism > phytosterol biosynthesis > plant sterol pathway > sterol C-24 methyltransferase (5); Lipid metabolism > phytosterol biosynthesis > plant sterol pathway > obtusifoliol 14-alpha demethylase (2); Lipid metabolism > phytosterol biosynthesis > plant sterol pathway > sterol delta14 reductase (1); Lipid metabolism > phytosterol biosynthesis > plant sterol pathway > sterol delta8-delta7 isomerase (2); Lipid metabolism > phytosterol biosynthesis > plant sterol pathway > delta7-sterol C-5 desaturase (2); Lipid metabolism > phytosterol biosynthesis > plant sterol pathway > sterol delta7 reductase (2); Lipid metabolism > phytosterol biosynthesis > plant sterol pathway > sterol delta24 reductase (2); Lipid metabolism > phytosterol biosynthesis > plant sterol pathway > cyclopropylsterol isomerase (CPI) (1); Lipid metabolism > phytosterol biosynthesis > plant sterol pathway > sterol C-22 desaturase (1)
